Target: Mark2
Organism: Rattus norvegicus (translated from human by orthology)
Identifier: O08679
Protein name: Serine/threonine-protein kinase MARK2

Regulation collected from pathway and interaction resources:
- Phosphorylation at Ser91 by Camk1 [PhosphoSite]
- Phosphorylation at Ser92 by Camk1 [PhosphoSite]
- Phosphorylation at Thr208 by Stk11 [BEL-Large-Corpus, HPRD, KEA, PhosphoNetworks, PhosphoSite, REACH, SIGNOR, dbPTM, phosphoELM; PMID 14976552, 17192257, 32841502, 18424437, 19369195]; Taok1 [SIGNOR, dbPTM; PMID 18424437, 14976552, 17192257, 19369195]; Taok1 [PhosphoSite, SIGNOR; PMID 18424437]
- Phosphorylation at Ser212 by Gsk3b [HPRD, PhosphoSite, REACH, RLIMS-P, SIGNOR, Sparser; PMID 16257959, 28236972, 32471307, 18424437]; Gsk3b [PhosphoSite]
- Phosphorylation at Thr294 by Camk1 [PhosphoSite]
- Phosphorylation at Ser409 by Prkaca [PhosphoSite, SIGNOR; PMID 25512381]
- Phosphorylation at Thr539 by Prkcz [HPRD, KEA, PhosphoSite, SIGNOR, phosphoELM; PMID 15324659, 15084291]; Prkca [HPRD, KEA, PhosphoSite, phosphoELM; PMID 15324659]; Ppp2cb [KEA; PMID 15324659]; Prkci [HPRD, PhosphoSite, phosphoELM]; Prkcd [PhosphoSite]